Organism: Dyella telluris. Proteins placed by automatic annotation (unreviewed entries).

Sub-pathway: UDP from UMP (UMPK route)
Step 1 of 1: UMP kinase (EC 2.7.4.22). Genes: pyrH (H8F01_04545, A0A7G8Q6L1)
  UMP + ATP = UDP + ADP [RHEA:24400]

Sub-pathway: CTP from UDP
Step 2 of 2: CTP synthase (glutamine hydrolyzing) (EC 6.3.4.2). Genes: pyrG (H8F01_01030, A0A7G8Q4T4)
  UTP + L-glutamine + ATP + H2O = CTP + L-glutamate + ADP + phosphate + 2 H(+) [RHEA:26426]
  UTP + NH4(+) + ATP = CTP + ADP + phosphate + 2 H(+) [RHEA:16597]
  L-glutamine + H2O = L-glutamate + NH4(+) [RHEA:15889]

Pathway: CTP biosynthesis via de novo pathway (pyrimidine metabolism) in Dyella telluris.
